Target: Atp13a2
Organism: Mus musculus (translated from human by orthology)
Identifier: Q9CTG6
Protein name: Polyamine-transporting ATPase 13A2

Regulation collected from pathway and interaction resources:
Ar (Androgen receptor) regulates transcription of Atp13a2 [HTRIdb; PMID 20610535]
Hif1a (Hypoxia-inducible factor 1-alpha) induces transcription of Atp13a2 [ExTRI, Pavlidis2021; PMID 22288903]